Cholesterol metabolism in Bacillus paralicheniformis ATCC 9945a
Subsystem of AGORA2 Bacillus paralicheniformis ATCC 9945a, a genome-scale metabolic model of Bacillus paralicheniformis ATCC 9945a, version 2.01. It holds 4 reactions and 4 genes.

- Dimethylallyl diphosphate + Isopentenyl diphosphate → Geranyl diphosphate + Diphosphate in the cytosol. Dimethylallyltranstransferase (EC 2.5.1.1), encoded by unknown genes and BALI_RS13075.
- Geranyl diphosphate + Isopentenyl diphosphate → Farnesyl diphosphate + Diphosphate in the cytosol. Geranyltranstransferase (EC 2.5.1.10), encoded by unknown genes and BALI_RS13075.
- Farnesyl diphosphate + Isopentenyl diphosphate → 2-trans,6-trans,10-trans-geranylgeranyl diphosphate(3-) + Diphosphate in the cytosol. Farnesyltranstransferase (EC 2.5.1.29), encoded by BALI_RS12140 or BALI_RS12150.
- Farnesyl diphosphate + Isopentenyl diphosphate → Diphosphate + trans,trans,cis-Geranylgeranyl diphosphate in the cytosol. Farnesyltranstransferase (Trans, Trans, Cis-Geranylgeranyl Diphosphate-Generating) (EC 2.5.1.-), encoded by BALI_RS09325.